Calvin-Benson-Bassham cycle

Organism: Arabidopsis lyrata
Source: AlyrataCyc enzyme list, placed on PMN pathways by enzyme name (computationally predicted pathway/genome database)

Identifier: CALVIN-PWY
Synonyms: photosynthetic dark reactions; photosynthetic CO2 fixation; reductive pentose phosphate pathway; Calvin cycle; photosynthesis - dark reaction; carbon fixation; Calvin-Benson cycle
Pathway class: Autotrophic CO2 Fixation; Sugar Biosynthesis
Part of: oxygenic photosynthesis
Evidence in the reference record: computational

Summary (from the reference record of this pathway):
General Information: Rubisco (ribulose bisphosphate carboxylase/oxygenase) is a bifunctional enzyme that catalyzes both the carboxylation and oxygenation of D-ribulose-1,5-bisphosphate (RuBP). The carboxylation process is generally known as CO2 fixation (this pathway) whereas the oxygenation process is known as photorespiration (photorespiration). This pathway is the only pathway in plants that can catalyze the net fixation of CO2. Indeed, globally through the action of the metabolic process, three molecules CO2 are combined along with one Pi into a three-carbon sugar phosphate (D-glyceraldehyde 3-phosphate and glycerone phosphate, which interconvert and are also known as triose-P). This cycle occurs in the stroma of the chloroplasts. It is composed of 13 reactions catalyzed by 11 enzymes. The pathway has three distinct phases: (i) one of the major steps of the pathway is the carboxylation of RuBP by Rubisco into two molecules of 3-phospho-D-glycerate; (ii) the reduction of 3-phospho-D-glycerate into triose-P; and (iii) the regeneration of the primary acceptor RuBP. As a result, it takes three turns of the cycle to generate one net molecule of triose-P. This triose-P can have several fates: it can be used (i) to generate more RuBP (five turns of the cycle will generate an additional RuBP molecule if triose-P is reinvested); (ii) to produce starch in the chloroplast (see starch biosynthesis); (iii) to produce sucrose (see PWYQT-4428); or (iv) to be converted into 3-phospho-D-glycerate, thereby generating ATP and reductant [NAD(P)H] (Note: the latter two conversions occur in the cytosol and require triose-P to be exported from the chloroplast via the phosphate translocator in exchange from Pi from the cytosol). The Calvin cycle has many regulatory points of control, some of which are reviewed in. Three factors will be noted here that determine the rate of cycling of the pathway: (i) the rate of utilization of triose-P for the synthesis of carbohydrates and other compounds, (ii) light by way of the electron transport at the level of the redox regulation by the thioredoxin system, the modulation of enzymatic activity by NADPH and ATP, and changes in stromal pH and Mg2+; and (iii) the regulation of Rubisco by CO2 (of which the regulation by CPDQT-10 is an element; see CA1P biosynthesis).

Reactions in order:
1. glycerone phosphate + D-glyceraldehyde 3-phosphate <=> β-D-fructofuranose 1,6-bisphosphate (EC 4.1.2.13; F16ALDOLASE-RXN)
   enzyme: fructose-bisphosphate aldolase, encoded by AL6G13200, AL7G26380, AL7G26400, AL4G10470, AL4G32640, AL5G33720, AL5G10090, AL7G10870
   follows step 9
2. β-D-fructofuranose 1,6-bisphosphate + H2O => β-D-fructofuranose 6-phosphate + phosphate (EC 3.1.3.11; F16BDEPHOS-RXN; location: periplasm (sensu Gram-negative Bacteria), cytosol)
   enzyme: fructose-1,6-bisphosphatase, encoded by AL3G15590, AL5G35060, AL8G41740, AL1G51790, AL1G19370
3. β-D-fructofuranose 6-phosphate + D-glyceraldehyde 3-phosphate <=> D-erythrose 4-phosphate + D-xylulose 5-phosphate (EC 2.2.1.1; 2TRANSKETO-RXN)
   enzyme: transketolase, encoded by AL5G43060
4. D-xylulose 5-phosphate <=> D-ribulose 5-phosphate (EC 5.1.3.1; RIBULP3EPIM-RXN)
   enzyme: ribulose-phosphate 3-epimerase, encoded by AL3G10280, AL2G11990, AL2G11870, AL2G11950, AL2G11920, AL8G38080
   follows step 12
5. D-ribulose 5-phosphate + ATP => H+ + D-ribulose-1,5-bisphosphate + ADP (EC 2.7.1.19; PHOSPHORIBULOKINASE-RXN)
   enzyme: phosphoribulokinase, encoded by AL1G46130
   follows step 13
6. D-ribulose-1,5-bisphosphate + CO2 + H2O => 2 3-phospho-D-glycerate + 2 H+ (EC 4.1.1.39; RIBULOSE-BISPHOSPHATE-CARBOXYLASE-RXN)
   enzyme: ribulose bisphosphate carboxylase, encoded by AL7G52160, AL7G52170, AL7G52150, AL2G21070, AL2G20669, AL2G21520, AL2G25460
7. 3-phospho-D-glycerate + ATP <=> 3-phospho-D-glyceroyl phosphate + ADP (EC 2.7.2.3; PHOSGLYPHOS-RXN)
   enzyme: phosphoglycerate kinase, encoded by AL3G24470, AL1G64500, AL2G40190
8. 3-phospho-D-glyceroyl phosphate + NADPH + H+ => D-glyceraldehyde 3-phosphate + phosphate + NADP+ (EC 1.2.1.13; 1.2.1.13-RXN)
   enzyme: glyceraldehyde-3-phosphate dehydrogenase, encoded by AL3G14020, AL1G24540, AL5G15490, AL2G40170, AL1G51430, AL1G28420, AL1G25200
9. D-glyceraldehyde 3-phosphate <=> glycerone phosphate (EC 5.3.1.1; TRIOSEPISOMERIZATION-RXN)
   enzyme: triose-phosphate isomerase, encoded by AL4G10260, AL5G36590
10. D-sedoheptulose 1,7-bisphosphate <=> glycerone phosphate + D-erythrose 4-phosphate (EC 4.1.2.13; SEDOBISALDOL-RXN)
   no enzyme is linked to this step in the database
11. H2O + D-sedoheptulose 1,7-bisphosphate => D-sedoheptulose 7-phosphate + phosphate (EC 3.1.3.37; SEDOHEPTULOSE-BISPHOSPHATASE-RXN)
   enzyme: sedoheptulose bisphosphatase, encoded by AL5G37090
12. D-sedoheptulose 7-phosphate + D-glyceraldehyde 3-phosphate <=> D-ribose 5-phosphate + D-xylulose 5-phosphate (EC 2.2.1.1; 1TRANSKETO-RXN)
   enzyme: transketolase, encoded by AL5G43060
13. D-ribose 5-phosphate <=> D-ribulose 5-phosphate (EC 5.3.1.6; RIB5PISOM-RXN)
   enzyme: ribose-5-phosphate isomerase, encoded by AL3G15170, AL5G10250, AL3G14950, AL2G30680, AL8G15300

Genes (46): AL6G13200, AL7G26380, AL7G26400, AL4G10470, AL4G32640, AL5G33720, AL5G10090, AL7G10870, AL3G15590, AL5G35060, AL8G41740, AL1G51790, AL1G19370, AL5G43060, AL3G10280, AL2G11990, AL2G11870, AL2G11950, AL2G11920, AL8G38080, AL1G46130, AL7G52160, AL7G52170, AL7G52150, AL2G21070, AL2G20669, AL2G21520, AL2G25460, AL3G24470, AL1G64500, AL2G40190, AL3G14020, AL1G24540, AL5G15490, AL2G40170, AL1G51430, AL1G28420, AL1G25200, AL4G10260, AL5G36590, AL5G37090, AL3G15170, AL5G10250, AL3G14950, AL2G30680, AL8G15300
